Purine metabolism - Halobacteriovorax marinus
KEGG pathway bmx00230
Organism: Halobacteriovorax marinus (Prokaryotes > Bacteria > Bdellovibrionota > Halobacteriovorax)
Projected from a reference pathway through KEGG orthologs, so not all of it need apply to this organism.
Class: Metabolism > Nucleotide metabolism

Adenine ribonucleotide degradation, AMP => Urate (module M00958, complete in this genome)
Step 1: AMP => IMP. Reaction R00181. No gene is listed for this step.
Step 2: IMP => Inosine. IMP + H2O <=> Inosine + Orthophosphate (R01126, EC 3.1.3.5). Catalysed by 5'/3'-nucleotidase: surE (BMS_1879); 5'-nucleotidase / UDP-sugar diphosphatase: BMS_0314, BMS_1845.
Step 3: From the substrate of step 1: AMP => Adenosine. AMP + H2O <=> Adenosine + Orthophosphate (R00183, EC 3.1.3.5). Catalysed by 5'/3'-nucleotidase: surE; 5'-nucleotidase / UDP-sugar diphosphatase: BMS_0314, BMS_1845.
Step 4: Adenosine => Inosine. Adenosine + H2O <=> Inosine + Ammonia (R01560, EC 3.5.4.4). Catalysed by purine-nucleoside/S-methyl-5'-thioadenosine phosphorylase / adenosine deaminase: BMS_2876.
Step 5: Inosine <=> Hypoxanthine. Inosine + Orthophosphate <=> Hypoxanthine + alpha-D-Ribose 1-phosphate (R01863, EC 2.4.2.1). Catalysed by purine-nucleoside phosphorylase: punA (BMS_2720); purine-nucleoside/S-methyl-5'-thioadenosine phosphorylase / adenosine deaminase: BMS_2876.
Step 6: Hypoxanthine => Xanthine. Hypoxanthine + NAD+ + H2O <=> Xanthine + NADH + H+ (R01768, EC 1.17.1.4). Catalysed by xanthine dehydrogenase small subunit: xdhA (BMS_2857); xanthine dehydrogenase large subunit: xdhB (BMS_2856).
Step 7: Xanthine => Urate. Xanthine + NAD+ + H2O <=> Urate + NADH + H+ (R02103, EC 1.17.1.4). Catalysed by xanthine dehydrogenase small subunit: xdhA; xanthine dehydrogenase large subunit: xdhB.

Guanine ribonucleotide biosynthesis, IMP => GDP,GTP (module M00050, complete in this genome)
Step 1: IMP => Xanthosine 5'-phosphate. IMP + NAD+ + H2O <=> Xanthosine 5'-phosphate + NADH + H+ (R01130, EC 1.1.1.205). Catalysed by IMP dehydrogenase: guaB (BMS_2523), BMS_2034.
Step 2: Xanthosine 5'-phosphate => GMP. ATP + Xanthosine 5'-phosphate + Ammonia <=> AMP + Diphosphate + GMP (R01230, EC 6.3.5.2). Catalysed by GMP synthase (glutamine-hydrolysing): guaA (BMS_2522). Alternatively: ATP + Xanthosine 5'-phosphate + L-Glutamine + H2O <=> AMP + Diphosphate + GMP + L-Glutamate (R01231, EC 6.3.5.2). Catalysed by GMP synthase (glutamine-hydrolysing): guaA.
Step 3: GMP <=> GDP. ATP + GMP <=> ADP + GDP (R00332, EC 2.7.4.8). Catalysed by guanylate kinase: gmk (BMS_0491).
Step 4: GDP <=> GTP. ATP + GDP <=> ADP + GTP (R00330, EC 2.7.4.6). Catalysed by nucleoside-diphosphate kinase: ndk (BMS_2185).

Adenine ribonucleotide biosynthesis, IMP => ADP,ATP (module M00049, complete in this genome)
Step 1: IMP => N6-(1,2-Dicarboxyethyl)-AMP. GTP + IMP + L-Aspartate <=> GDP + Orthophosphate + N6-(1,2-Dicarboxyethyl)-AMP (R01135, EC 6.3.4.4). Catalysed by adenylosuccinate synthase: purA (BMS_0515).
Step 2: N6-(1,2-Dicarboxyethyl)-AMP => AMP. N6-(1,2-Dicarboxyethyl)-AMP <=> Fumarate + AMP (R01083, EC 4.3.2.2). Catalysed by adenylosuccinate lyase: purB (BMS_2539).
Step 3: AMP <=> ADP. ATP + AMP <=> 2 ADP (R00127, EC 2.7.4.3). Catalysed by adenylate kinase: adk (BMS_3279).
Step 4: ADP <=> ATP. ATP + NDP <=> ADP + Nucleoside triphosphate (R00331, EC 2.7.4.6). Catalysed by nucleoside-diphosphate kinase: ndk.

Deoxyribonucleotide biosynthesis, ADP/GDP/CDP/UDP => dATP/dGTP/dCTP/dUTP (module M00053, complete in this genome)
Step 1: ADP => dADP. dADP + Thioredoxin disulfide + H2O <=> Thioredoxin + ADP (R02017, EC 1.17.4.1). Catalysed by ribonucleoside-diphosphate reductase alpha chain: nrdL (BMS_1694); ribonucleoside-diphosphate reductase beta chain: nrdM (BMS_1695).
Step 2: dADP <=> dATP. ATP + dADP <=> ADP + dATP (R01137, EC 2.7.4.6). Catalysed by nucleoside-diphosphate kinase: ndk.
Step 3: New starting compound: GDP => dGDP. dGDP + Thioredoxin disulfide + H2O <=> GDP + Thioredoxin (R02019, EC 1.17.4.1). Catalysed by ribonucleoside-diphosphate reductase alpha chain: nrdL; ribonucleoside-diphosphate reductase beta chain: nrdM.
Step 4: dGDP <=> dGTP. ATP + dGDP <=> ADP + dGTP (R01857, EC 2.7.4.6). Catalysed by nucleoside-diphosphate kinase: ndk.
Step 5: New starting compound: CDP => dCDP. dCDP + Thioredoxin disulfide + H2O <=> Thioredoxin + CDP (R02024, EC 1.17.4.1). Catalysed by ribonucleoside-diphosphate reductase alpha chain: nrdL; ribonucleoside-diphosphate reductase beta chain: nrdM.
Step 6: dCDP => dCTP. ATP + dCDP <=> ADP + dCTP (R02326, EC 2.7.4.6). Catalysed by nucleoside-diphosphate kinase: ndk.
Step 7: New starting compound: UDP => dUDP. dUDP + Thioredoxin disulfide + H2O <=> Thioredoxin + UDP (R02018, EC 1.17.4.1). Catalysed by ribonucleoside-diphosphate reductase alpha chain: nrdL; ribonucleoside-diphosphate reductase beta chain: nrdM.
Step 8: dUDP => dUTP. ATP + dUDP <=> ADP + dUTP (R02331, EC 2.7.4.6). Catalysed by nucleoside-diphosphate kinase: ndk.

Guanine ribonucleotide degradation, GMP => Urate (module M00959, complete in this genome)
Step 1: GMP => Guanosine. GMP + H2O <=> Guanosine + Orthophosphate (R01227, EC 3.1.3.5). Catalysed by 5'/3'-nucleotidase: surE; 5'-nucleotidase / UDP-sugar diphosphatase: BMS_0314, BMS_1845.
Step 2: Guanosine <=> Guanine. Guanosine + Orthophosphate <=> Guanine + alpha-D-Ribose 1-phosphate (R02147, EC 2.4.2.1). Catalysed by purine-nucleoside phosphorylase: punA; purine-nucleoside/S-methyl-5'-thioadenosine phosphorylase / adenosine deaminase: BMS_2876.
Step 3: Guanine => Xanthine. Guanine + H2O <=> Xanthine + Ammonia (R01676, EC 3.5.4.3). Catalysed by guanine deaminase: guaD (BMS_1461).
Step 4: Xanthine => Urate. Reaction R02103 (xdhA, xdhB), as in step 7 of module M00958.

De novo purine biosynthesis, PRPP + glutamine => IMP (module M00048, partly present)
Step 1: 5-Phospho-alpha-D-ribose 1-diphosphate + L-Glutamine => 5-Phosphoribosylamine. 5-Phosphoribosylamine + Diphosphate + L-Glutamate <=> L-Glutamine + 5-Phospho-alpha-D-ribose 1-diphosphate + H2O (R01072, EC 2.4.2.14). Catalysed by amidophosphoribosyltransferase: purF (BMS_1601).
Step 2: 5-Phosphoribosylamine => 5'-Phosphoribosylglycinamide. ATP + 5-Phosphoribosylamine + Glycine <=> ADP + Orthophosphate + 5'-Phosphoribosylglycinamide (R04144, EC 6.3.4.13). Catalysed by phosphoribosylamine---glycine ligase: purD (BMS_1604).
Step 3: 5'-Phosphoribosylglycinamide => 5'-Phosphoribosyl-N-formylglycinamide. Reaction R04325 or R06974. No gene is listed for this step.
Step 4: 5'-Phosphoribosyl-N-formylglycinamide => 2-(Formamido)-N1-(5'-phosphoribosyl)acetamidine. ATP + 5'-Phosphoribosyl-N-formylglycinamide + L-Glutamine + H2O <=> ADP + Orthophosphate + 2-(Formamido)-N1-(5'-phosphoribosyl)acetamidine + L-Glutamate (R04463, EC 6.3.5.3). Catalysed by phosphoribosylformylglycinamidine synthase subunit PurQ / glutaminase: purQ (BMS_1607); phosphoribosylformylglycinamidine synthase subunit PurSL: purL (BMS_1606).
Step 5: 2-(Formamido)-N1-(5'-phosphoribosyl)acetamidine => Aminoimidazole ribotide. ATP + 2-(Formamido)-N1-(5'-phosphoribosyl)acetamidine <=> ADP + Orthophosphate + Aminoimidazole ribotide (R04208, EC 6.3.3.1). Catalysed by phosphoribosylformylglycinamidine cyclo-ligase: purM (BMS_1609).
Step 6: Aminoimidazole ribotide => 5-Carboxyamino-1-(5-phospho-D-ribosyl)imidazole. Reaction R07404. No gene is listed for this step.
Step 7: 5-Carboxyamino-1-(5-phospho-D-ribosyl)imidazole <=> 1-(5-Phospho-D-ribosyl)-5-amino-4-imidazolecarboxylate (R07405, EC 5.4.99.18). Catalysed by 5-(carboxyamino)imidazole ribonucleotide mutase: purE (BMS_1602).
Step 8: 1-(5-Phospho-D-ribosyl)-5-amino-4-imidazolecarboxylate <=> 1-(5'-Phosphoribosyl)-5-amino-4-(N-succinocarboxamide)-imidazole. ATP + 1-(5-Phospho-D-ribosyl)-5-amino-4-imidazolecarboxylate + L-Aspartate <=> ADP + Orthophosphate + 1-(5'-Phosphoribosyl)-5-amino-4-(N-succinocarboxamide)-imidazole (R04591, EC 6.3.2.6). Catalysed by phosphoribosylaminoimidazole-succinocarboxamide synthase: BMS_1603.
Step 9: 1-(5'-Phosphoribosyl)-5-amino-4-(N-succinocarboxamide)-imidazole <=> 1-(5'-Phosphoribosyl)-5-amino-4-imidazolecarboxamide. 1-(5'-Phosphoribosyl)-5-amino-4-(N-succinocarboxamide)-imidazole <=> Fumarate + 1-(5'-Phosphoribosyl)-5-amino-4-imidazolecarboxamide (R04559, EC 4.3.2.2). Catalysed by adenylosuccinate lyase: purB.
Step 10: 1-(5'-Phosphoribosyl)-5-amino-4-imidazolecarboxamide => 1-(5'-Phosphoribosyl)-5-formamido-4-imidazolecarboxamide. 10-Formyltetrahydrofolate + 1-(5'-Phosphoribosyl)-5-amino-4-imidazolecarboxamide <=> Tetrahydrofolate + 1-(5'-Phosphoribosyl)-5-formamido-4-imidazolecarboxamide (R04560, EC 2.1.2.3). Catalysed by phosphoribosylaminoimidazolecarboxamide formyltransferase / IMP cyclohydrolase: purH (BMS_1608).
Step 11: 1-(5'-Phosphoribosyl)-5-formamido-4-imidazolecarboxamide <=> IMP. IMP + H2O <=> 1-(5'-Phosphoribosyl)-5-formamido-4-imidazolecarboxamide (R01127, EC 3.5.4.10). Catalysed by phosphoribosylaminoimidazolecarboxamide formyltransferase / IMP cyclohydrolase: purH.

Further reactions
- D-Ribose 5-phosphate => 5-Phospho-alpha-D-ribose 1-diphosphate. ATP + D-Ribose 5-phosphate <=> AMP + 5-Phospho-alpha-D-ribose 1-diphosphate (R01049, EC 2.7.6.1). Catalysed by ribose-phosphate pyrophosphokinase: prs (BMS_3407).
- AMP => Adenine. AMP + H2O <=> Adenine + D-Ribose 5-phosphate (R00182, EC 3.2.2.4). Catalysed by AMP nucleosidase: BMS_3236.
- Adenine => Hypoxanthine. Adenine + H2O <=> Hypoxanthine + Ammonia (R01244, EC 3.5.4.2). Catalysed by adenine deaminase: ade (BMS_2296).
- Hypoxanthine => IMP. IMP + Diphosphate <=> Hypoxanthine + 5-Phospho-alpha-D-ribose 1-diphosphate (R01132, EC 2.4.2.8). Catalysed by hypoxanthine phosphoribosyltransferase: hpt (BMS_0714).
- Adenine <=> Deoxyadenosine. Deoxyadenosine + Orthophosphate <=> Adenine + 2-Deoxy-D-ribose 1-phosphate (R02557, EC 2.4.2.1). Catalysed by purine-nucleoside phosphorylase: punA.
- dAMP <=> dADP. ATP + dAMP <=> ADP + dADP (R01547, EC 2.7.4.3). Catalysed by adenylate kinase: adk.
- dAMP <=> Deoxyadenosine. dAMP + H2O <=> Deoxyadenosine + Orthophosphate (R02088, EC 3.1.3.5). Catalysed by 5'/3'-nucleotidase: surE; 5'-nucleotidase / UDP-sugar diphosphatase: BMS_0314, BMS_1845.
- Deoxyinosine <=> Hypoxanthine. Deoxyinosine + Orthophosphate <=> Hypoxanthine + 2-Deoxy-D-ribose 1-phosphate (R02748, EC 2.4.2.1). Catalysed by purine-nucleoside phosphorylase: punA.
- Inosine <=> IMP. ATP + Inosine <=> ADP + IMP (R01131, EC 2.7.1.73). Catalysed by inosine kinase: gsk (BMS_1942).
- Adenosine <=> Adenine. Adenosine + Orthophosphate <=> Adenine + alpha-D-Ribose 1-phosphate (R01561, EC 2.4.2.1). Catalysed by purine-nucleoside phosphorylase: punA; purine-nucleoside/S-methyl-5'-thioadenosine phosphorylase / adenosine deaminase: BMS_2876.
- Xanthine => Xanthosine 5'-phosphate. Xanthosine 5'-phosphate + Diphosphate <=> Xanthine + 5-Phospho-alpha-D-ribose 1-diphosphate (R02142, EC 2.4.2.8). Catalysed by hypoxanthine phosphoribosyltransferase: hpt.
- Xanthosine 5'-phosphate => Xanthosine. Xanthosine 5'-phosphate + H2O <=> Xanthosine + Orthophosphate (R02719, EC 3.1.3.5). Catalysed by 5'/3'-nucleotidase: surE; 5'-nucleotidase / UDP-sugar diphosphatase: BMS_0314, BMS_1845.
- Xanthosine <=> Xanthine. Xanthosine + Orthophosphate <=> Xanthine + alpha-D-Ribose 1-phosphate (R02297, EC 2.4.2.1). Catalysed by purine-nucleoside phosphorylase: punA.
- ATP => AMP. ATP + H2O <=> AMP + Diphosphate (R00087, EC 3.6.1.9). Catalysed by nucleoside triphosphate diphosphatase: mazG (BMS_0571).
- ATP => 3',5'-Cyclic AMP. ATP <=> 3',5'-Cyclic AMP + Diphosphate (R00089, EC 4.6.1.1). Catalysed by adenylate cyclase: BMS_1225.
- GMP <=> Guanosine. ATP + Guanosine <=> ADP + GMP (R01228, EC 2.7.1.73). Catalysed by inosine kinase: gsk.
- Guanine => GMP. GMP + Diphosphate <=> Guanine + 5-Phospho-alpha-D-ribose 1-diphosphate (R01229, EC 2.4.2.8). Catalysed by hypoxanthine phosphoribosyltransferase: hpt.
- dGTP => dGMP. dGTP + H2O <=> dGMP + Diphosphate (R01855, EC 3.6.1.-). Catalysed by XTP/dITP diphosphohydrolase: BMS_3220.
- dGMP <=> Deoxyguanosine. dGMP + H2O <=> Deoxyguanosine + Orthophosphate (R01968, EC 3.1.3.5). Catalysed by 5'/3'-nucleotidase: surE; 5'-nucleotidase / UDP-sugar diphosphatase: BMS_0314, BMS_1845.
- dGMP <=> dGDP. ATP + dGMP <=> ADP + dGDP (R02090, EC 2.7.4.8). Catalysed by guanylate kinase: gmk.
- N6-Succino-2-amino-2'-deoxyadenylate => dZMP. N6-Succino-2-amino-2'-deoxyadenylate <=> dZMP + Fumarate (R12851, EC 4.3.2.2). Catalysed by adenylosuccinate lyase: purB.
- dZMP => dZDP. dZMP + ATP <=> dZDP + ADP (R12852, EC 2.7.4.8). Catalysed by guanylate kinase: gmk.
- dZDP => dZTP. dZDP + ATP <=> dZTP + ADP (R12853, EC 2.7.4.6). Catalysed by nucleoside-diphosphate kinase: ndk.
- Deoxyguanosine <=> Guanine. Deoxyguanosine + Orthophosphate <=> Guanine + 2-Deoxy-D-ribose 1-phosphate (R01969, EC 2.4.2.1). Catalysed by purine-nucleoside phosphorylase: punA.
- GTP => GMP. GTP + H2O <=> GMP + Diphosphate (R00426, EC 3.6.1.9). Catalysed by nucleoside triphosphate diphosphatase: mazG.
- GTP => Guanosine 3'-diphosphate 5'-triphosphate. ATP + GTP <=> AMP + Guanosine 3'-diphosphate 5'-triphosphate (R00429, EC 2.7.6.5). Catalysed by GTP diphosphokinase / guanosine-3',5'-bis(diphosphate) 3'-diphosphatase: relA (BMS_0492).
- Guanosine 3'-diphosphate 5'-triphosphate <=> Guanosine 3',5'-bis(diphosphate). Guanosine 3'-diphosphate 5'-triphosphate + H2O <=> Guanosine 3',5'-bis(diphosphate) + Orthophosphate (R03409, EC 3.6.1.11, 3.6.1.40). Catalysed by exopolyphosphatase / guanosine-5'-triphosphate,3'-diphosphate pyrophosphatase: BMS_0198, BMS_1920.
- Guanosine 3',5'-bis(diphosphate) <=> GDP. Guanosine 3',5'-bis(diphosphate) + H2O <=> GDP + Diphosphate (R00336, EC 3.1.7.2). Catalysed by GTP diphosphokinase / guanosine-3',5'-bis(diphosphate) 3'-diphosphatase: relA.
- GTP => 3',5'-Cyclic GMP. GTP <=> 3',5'-Cyclic GMP + Diphosphate (R00434, EC 4.6.1.1). Catalysed by adenylate cyclase: BMS_1225.
- IDP <=> ITP. ATP + IDP <=> ADP + ITP (R00722, EC 2.7.4.6). Catalysed by nucleoside-diphosphate kinase: ndk.
- ITP => IMP. ITP + H2O <=> IMP + Diphosphate (R00720, EC 3.6.1.66). Catalysed by XTP/dITP diphosphohydrolase: BMS_3220; nucleoside triphosphate diphosphatase: mazG.
- ADP-ribose => D-Ribose 5-phosphate. ADP-ribose + H2O <=> AMP + D-Ribose 5-phosphate (R01054, EC 3.6.1.13, 3.6.1.-). Catalysed by ADP-ribose diphosphatase: BMS_1127.
- alpha-D-Ribose 1-phosphate <=> D-Ribose 5-phosphate (R01057, EC 5.4.2.2). Catalysed by phosphoglucomutase: pgmA (BMS_2512).
- XTP => Xanthosine 5'-phosphate. XTP + H2O <=> Xanthosine 5'-phosphate + Diphosphate (R02720, EC 3.6.1.66). Catalysed by XTP/dITP diphosphohydrolase: BMS_3220.
- dIDP <=> dITP. ATP + dIDP <=> ADP + dITP (R03530, EC 2.7.4.6). Catalysed by nucleoside-diphosphate kinase: ndk.
- dITP => 2'-Deoxyinosine 5'-phosphate. dITP + H2O <=> 2'-Deoxyinosine 5'-phosphate + Diphosphate (R03531, EC 3.6.1.66). Catalysed by XTP/dITP diphosphohydrolase: BMS_3220.
- 3'-AMP => Adenosine. 3'-AMP + H2O <=> Adenosine + Orthophosphate (R01562, EC 3.1.3.6). Catalysed by 5'/3'-nucleotidase: surE.
- Guanosine 3'-phosphate => Guanosine. Guanosine 3'-phosphate + H2O <=> Guanosine + Orthophosphate (R02148, EC 3.1.3.6). Catalysed by 5'/3'-nucleotidase: surE.

Modules complete in this genome
- Adenine ribonucleotide biosynthesis, IMP => ADP,ATP (M00049)
- Guanine ribonucleotide biosynthesis, IMP => GDP,GTP (M00050)
- Deoxyribonucleotide biosynthesis, ADP/GDP/CDP/UDP => dATP/dGTP/dCTP/dUTP (M00053)
- PRPP biosynthesis, ribose-5P => PRPP (M00005)
- Guanine ribonucleotide degradation, GMP => Urate (M00959)
- Adenine ribonucleotide degradation, AMP => Urate (M00958)
